L-leucine biosynthesis in Metallosphaera hakonensis JCM 8857 = DSM 7519

Class: Amino-acid biosynthesis. Proteins placed by automatic annotation (unreviewed entries).

Sub-pathway: L-leucine from 3-methyl-2-oxobutanoate
Step 2 of 4: 3-isopropylmalate dehydratase (EC 4.2.1.33). Genes: leuD (DFR87_02355, A0A2U9IRP3), leuC (DFR87_02350, A0A2U9IRR0)
  (2R,3S)-3-isopropylmalate = (2S)-2-isopropylmalate [RHEA:32287]
